# Sphingolipid metabolism - Enterococcus faecium Aus0085
KEGG pathway efau00600
Organism: Enterococcus faecium Aus0085 (Prokaryotes > Bacteria > Bacilli > Enterococcus)
Projected from a reference pathway through KEGG orthologs, so not all of it need apply to this organism.
Class: Metabolism > Lipid metabolism

Reactions:
  Digalactosylceramide => Galactosylceramide. Digalactosylceramide + H2O <=> Galactosylceramide + D-Galactose (R04019, EC 3.2.1.22). Catalysed by alpha-galactosidase: EFAU085_01668.
  Lactosylceramide => Glucosylceramide. Lactosylceramide + H2O <=> Glucosylceramide + D-Galactose (R03355, EC 3.2.1.23). Catalysed by beta-galactosidase: EFAU085_01666, EFAU085_01667.
  alpha-D-Galactosyl-(1->4)-beta-D-galactosyl-(1->4)-beta-D-glucosyl-(1<->1)-ceramide => Lactosylceramide. alpha-D-Galactosyl-(1->4)-beta-D-galactosyl-(1->4)-beta-D-glucosyl-(1<->1)-ceramide + H2O <=> D-Galactose + Lactosylceramide (R03618, EC 3.2.1.22). Catalysed by alpha-galactosidase: EFAU085_01668.

Compounds on the reference map, across all species:
L-Serine; Palmitoyl-CoA; N-Acylsphingosine; Sphingosine; Ethanolamine phosphate; Sphingomyelin; Sphinganine; Sphinganine 1-phosphate; Glucosylceramide; Lactosylceramide; Psychosine; Galactosylceramide; 3-Dehydrosphinganine; Ceramide 1-phosphate; D-Glucosylsphingosine; Globoside; Lactosylceramide sulfate; Sphingosyl-phosphocholine; GM3; alpha-D-Galactosyl-(1->4)-beta-D-galactosyl-(1->4)-beta-D-glucosyl-(1<->1)-ceramide; N-Acetyl-D-galactosaminyl-(N-acetylneuraminyl)-D-galactosyl-D-glucosylceramide; D-Galactosyl-N-acetyl-D-galactosaminyl-(N-acetylneuraminyl)-D-galactosyl-D-glucosylceramide; Ceramide 2-aminoethylphosphonate; Ceramide phosphoethanolamine; Sphingosine 1-phosphate; Sulfatide; Digalactosylceramide; Digalactosylceramide sulfate; GM4; GA2; GA1; Dihydroceramide; Phytosphingosine; Phytoceramide; Gangliotriaosylceramide-II3 sulfate

Related pathways:
  Glycine, serine and threonine metabolism
